D-glycero-D-manno-heptose 7-phosphate biosynthesis in Thiohalorhabdus denitrificans

Class: Carbohydrate biosynthesis. Proteins placed by automatic annotation (unreviewed entries).

Sub-pathway: D-glycero-alpha-D-manno-heptose 7-phosphate and D-glycero-beta-D-manno-heptose 7-phosphate from sedoheptulose 7-phosphate
Step 1 of 1: D-sedoheptulose-7-phosphate isomerase (EC 5.3.1.28). Genes: gmhA (SAMN05661077_1858, A0A0P9EFJ7)
  2 D-sedoheptulose 7-phosphate = D-glycero-alpha-D-manno-heptose 7-phosphate + D-glycero-beta-D-manno-heptose 7-phosphate [RHEA:27489]
